Organism: Marchantia polymorpha. Proteins placed by automatic annotation (unreviewed entries).

Member: succinate-semialdehyde dehydrogenase (NAD(+)) (EC 1.2.1.24); succinate-semialdehyde dehydrogenase [NAD(P)(+)] (EC 1.2.1.16). Genes: MARPO_0091s0004 (A0A2R6WGZ6)
  succinate semialdehyde + NAD(+) + H2O = succinate + NADH + 2 H(+) [RHEA:13217]

Pathway: 4-aminobutanoate degradation (amino-acid degradation) in Marchantia polymorpha.
